N(7)-methylguanine-tRNA biosynthesis in Sphingomonas xanthus

Class: tRNA modification. Proteins placed by automatic annotation (unreviewed entries).

Member: tRNA (guanine(46)-N(7))-methyltransferase (EC 2.1.1.33). Genes: trmB (FMM02_08400, A0A516ISV6)
  guanosine(46) in tRNA + S-adenosyl-L-methionine = N(7)-methylguanosine(46) in tRNA + S-adenosyl-L-homocysteine [RHEA:42708]
